Organism: Schrenkiella parvula
Source: MapMan bin assignment (PLAZA 5.0)

Component POLD1 (1):
Sp2g27020

Component POLD2 (1):
Sp4g24330

Component POLD3 (2):
Sp5g33730, SpUn0074_0010

Component POLD4 (1):
Sp1g08440

MapMan bin: Cell cycle organisation > DNA replication > elongation > DNA polymerase delta complex
Identifier: 13.2.3.2
Parent bin: Cell cycle organisation > DNA replication > elongation
Child terms with annotated genes: Cell cycle organisation > DNA replication > elongation > DNA polymerase delta complex > component POLD1 (1); Cell cycle organisation > DNA replication > elongation > DNA polymerase delta complex > component POLD2 (1); Cell cycle organisation > DNA replication > elongation > DNA polymerase delta complex > component POLD3 (2); Cell cycle organisation > DNA replication > elongation > DNA polymerase delta complex > component POLD4 (1)
